Mitochondrial fatty acid beta-oxidation in Gadus morhua

Class: Lipid metabolism. Proteins placed by automatic annotation (unreviewed entries).

Member: medium-chain acyl-CoA dehydrogenase (EC 1.3.8.7). Genes: ACADM (A0A8C4ZZI0)
  hexanoyl-CoA + oxidized [electron-transfer flavoprotein] + H(+) = (2E)-hexenoyl-CoA + reduced [electron-transfer flavoprotein] [RHEA:43464]
  oxidized [electron-transfer flavoprotein] + hexadecanoyl-CoA + H(+) = (2E)-hexadecenoyl-CoA + reduced [electron-transfer flavoprotein] [RHEA:43448]
  tetradecanoyl-CoA + oxidized [electron-transfer flavoprotein] + H(+) = (2E)-tetradecenoyl-CoA + reduced [electron-transfer flavoprotein] [RHEA:47316]
  dodecanoyl-CoA + oxidized [electron-transfer flavoprotein] + H(+) = (2E)-dodecenoyl-CoA + reduced [electron-transfer flavoprotein] [RHEA:47296]
  a medium-chain 2,3-saturated fatty acyl-CoA + oxidized [electron-transfer flavoprotein] + H(+) = a medium-chain (2E)-enoyl-CoA + reduced [electron-transfer flavoprotein] [RHEA:14477]
  pentanoyl-CoA + oxidized [electron-transfer flavoprotein] + H(+) = (2E)-pentenoyl-CoA + reduced [electron-transfer flavoprotein] [RHEA:43456]
  decanoyl-CoA + oxidized [electron-transfer flavoprotein] + H(+) = (2E)-decenoyl-CoA + reduced [electron-transfer flavoprotein] [RHEA:48176]
  octanoyl-CoA + oxidized [electron-transfer flavoprotein] + H(+) = (2E)-octenoyl-CoA + reduced [electron-transfer flavoprotein] [RHEA:48180]
Member: long-chain-acyl-CoA dehydrogenase (EC 1.3.8.8). Genes: ENSGMOG00000012568.2 (A0A8C5CVF0), LOC115547731 (A0ABZ3NPV8)
  hexanoyl-CoA + oxidized [electron-transfer flavoprotein] + H(+) = (2E)-hexenoyl-CoA + reduced [electron-transfer flavoprotein] [RHEA:43464]
  oxidized [electron-transfer flavoprotein] + hexadecanoyl-CoA + H(+) = (2E)-hexadecenoyl-CoA + reduced [electron-transfer flavoprotein] [RHEA:43448]
  tetradecanoyl-CoA + oxidized [electron-transfer flavoprotein] + H(+) = (2E)-tetradecenoyl-CoA + reduced [electron-transfer flavoprotein] [RHEA:47316]
  dodecanoyl-CoA + oxidized [electron-transfer flavoprotein] + H(+) = (2E)-dodecenoyl-CoA + reduced [electron-transfer flavoprotein] [RHEA:47296]
  decanoyl-CoA + oxidized [electron-transfer flavoprotein] + H(+) = (2E)-decenoyl-CoA + reduced [electron-transfer flavoprotein] [RHEA:48176]
  octanoyl-CoA + oxidized [electron-transfer flavoprotein] + H(+) = (2E)-octenoyl-CoA + reduced [electron-transfer flavoprotein] [RHEA:48180]
  a long-chain 2,3-saturated fatty acyl-CoA + oxidized [electron-transfer flavoprotein] + H(+) = a long-chain (2E)-enoyl-CoA + reduced [electron-transfer flavoprotein] [RHEA:17721]
  eicosanoyl-CoA + oxidized [electron-transfer flavoprotein] + H(+) = (2E)-eicosenoyl-CoA + reduced [electron-transfer flavoprotein] [RHEA:47236]
  oxidized [electron-transfer flavoprotein] + (9Z)-octadecenoyl-CoA + H(+) = (2E,9Z)-octadecadienoyl-CoA + reduced [electron-transfer flavoprotein] [RHEA:47300]
  octadecanoyl-CoA + oxidized [electron-transfer flavoprotein] + H(+) = (2E)-octadecenoyl-CoA + reduced [electron-transfer flavoprotein] [RHEA:47240]
  docosanoyl-CoA + oxidized [electron-transfer flavoprotein] + H(+) = (2E)-docosenoyl-CoA + reduced [electron-transfer flavoprotein] [RHEA:47228]
  (5Z)-tetradecenoyl-CoA + oxidized [electron-transfer flavoprotein] + H(+) = (2E,5Z)-tetradecadienoyl-CoA + reduced [electron-transfer flavoprotein] [RHEA:47448]
  tetracosanoyl-CoA + oxidized [electron-transfer flavoprotein] + H(+) = (2E)-tetracosenoyl-CoA + reduced [electron-transfer flavoprotein] [RHEA:47232]
Member: long-chain-acyl-CoA dehydrogenase (EC 1.3.8.8). Genes: ENSGMOG00000012568.2 (A0A8C4ZGZ4)
  hexanoyl-CoA + oxidized [electron-transfer flavoprotein] + H(+) = (2E)-hexenoyl-CoA + reduced [electron-transfer flavoprotein] [RHEA:43464]
  oxidized [electron-transfer flavoprotein] + hexadecanoyl-CoA + H(+) = (2E)-hexadecenoyl-CoA + reduced [electron-transfer flavoprotein] [RHEA:43448]
  tetradecanoyl-CoA + oxidized [electron-transfer flavoprotein] + H(+) = (2E)-tetradecenoyl-CoA + reduced [electron-transfer flavoprotein] [RHEA:47316]
  dodecanoyl-CoA + oxidized [electron-transfer flavoprotein] + H(+) = (2E)-dodecenoyl-CoA + reduced [electron-transfer flavoprotein] [RHEA:47296]
  decanoyl-CoA + oxidized [electron-transfer flavoprotein] + H(+) = (2E)-decenoyl-CoA + reduced [electron-transfer flavoprotein] [RHEA:48176]
  octanoyl-CoA + oxidized [electron-transfer flavoprotein] + H(+) = (2E)-octenoyl-CoA + reduced [electron-transfer flavoprotein] [RHEA:48180]
  a long-chain 2,3-saturated fatty acyl-CoA + oxidized [electron-transfer flavoprotein] + H(+) = a long-chain (2E)-enoyl-CoA + reduced [electron-transfer flavoprotein] [RHEA:17721]
  octadecanoyl-CoA + oxidized [electron-transfer flavoprotein] + H(+) = (2E)-octadecenoyl-CoA + reduced [electron-transfer flavoprotein] [RHEA:47240]
  oxidized [electron-transfer flavoprotein] + (9Z)-octadecenoyl-CoA + H(+) = (2E,9Z)-octadecadienoyl-CoA + reduced [electron-transfer flavoprotein] [RHEA:47300]
  eicosanoyl-CoA + oxidized [electron-transfer flavoprotein] + H(+) = (2E)-eicosenoyl-CoA + reduced [electron-transfer flavoprotein] [RHEA:47236]
  docosanoyl-CoA + oxidized [electron-transfer flavoprotein] + H(+) = (2E)-docosenoyl-CoA + reduced [electron-transfer flavoprotein] [RHEA:47228]
  (5Z)-tetradecenoyl-CoA + oxidized [electron-transfer flavoprotein] + H(+) = (2E,5Z)-tetradecadienoyl-CoA + reduced [electron-transfer flavoprotein] [RHEA:47448]
  tetracosanoyl-CoA + oxidized [electron-transfer flavoprotein] + H(+) = (2E)-tetracosenoyl-CoA + reduced [electron-transfer flavoprotein] [RHEA:47232]
Member: long-chain-acyl-CoA dehydrogenase (EC 1.3.8.8). Genes: LOC115547731 (A0ABZ3NPR8)
  hexanoyl-CoA + oxidized [electron-transfer flavoprotein] + H(+) = (2E)-hexenoyl-CoA + reduced [electron-transfer flavoprotein] [RHEA:43464]
  oxidized [electron-transfer flavoprotein] + hexadecanoyl-CoA + H(+) = (2E)-hexadecenoyl-CoA + reduced [electron-transfer flavoprotein] [RHEA:43448]
  tetradecanoyl-CoA + oxidized [electron-transfer flavoprotein] + H(+) = (2E)-tetradecenoyl-CoA + reduced [electron-transfer flavoprotein] [RHEA:47316]
  dodecanoyl-CoA + oxidized [electron-transfer flavoprotein] + H(+) = (2E)-dodecenoyl-CoA + reduced [electron-transfer flavoprotein] [RHEA:47296]
  decanoyl-CoA + oxidized [electron-transfer flavoprotein] + H(+) = (2E)-decenoyl-CoA + reduced [electron-transfer flavoprotein] [RHEA:48176]
  octanoyl-CoA + oxidized [electron-transfer flavoprotein] + H(+) = (2E)-octenoyl-CoA + reduced [electron-transfer flavoprotein] [RHEA:48180]
  a long-chain 2,3-saturated fatty acyl-CoA + oxidized [electron-transfer flavoprotein] + H(+) = a long-chain (2E)-enoyl-CoA + reduced [electron-transfer flavoprotein] [RHEA:17721]
  oxidized [electron-transfer flavoprotein] + (9Z)-octadecenoyl-CoA + H(+) = (2E,9Z)-octadecadienoyl-CoA + reduced [electron-transfer flavoprotein] [RHEA:47300]
  eicosanoyl-CoA + oxidized [electron-transfer flavoprotein] + H(+) = (2E)-eicosenoyl-CoA + reduced [electron-transfer flavoprotein] [RHEA:47236]
  octadecanoyl-CoA + oxidized [electron-transfer flavoprotein] + H(+) = (2E)-octadecenoyl-CoA + reduced [electron-transfer flavoprotein] [RHEA:47240]
  (5Z)-tetradecenoyl-CoA + oxidized [electron-transfer flavoprotein] + H(+) = (2E,5Z)-tetradecadienoyl-CoA + reduced [electron-transfer flavoprotein] [RHEA:47448]
  docosanoyl-CoA + oxidized [electron-transfer flavoprotein] + H(+) = (2E)-docosenoyl-CoA + reduced [electron-transfer flavoprotein] [RHEA:47228]
  tetracosanoyl-CoA + oxidized [electron-transfer flavoprotein] + H(+) = (2E)-tetracosenoyl-CoA + reduced [electron-transfer flavoprotein] [RHEA:47232]
Member: long-chain-acyl-CoA dehydrogenase (EC 1.3.8.8). Genes: LOC115547731 (A0A8C5BS64)
  hexanoyl-CoA + oxidized [electron-transfer flavoprotein] + H(+) = (2E)-hexenoyl-CoA + reduced [electron-transfer flavoprotein] [RHEA:43464]
  oxidized [electron-transfer flavoprotein] + hexadecanoyl-CoA + H(+) = (2E)-hexadecenoyl-CoA + reduced [electron-transfer flavoprotein] [RHEA:43448]
  tetradecanoyl-CoA + oxidized [electron-transfer flavoprotein] + H(+) = (2E)-tetradecenoyl-CoA + reduced [electron-transfer flavoprotein] [RHEA:47316]
  dodecanoyl-CoA + oxidized [electron-transfer flavoprotein] + H(+) = (2E)-dodecenoyl-CoA + reduced [electron-transfer flavoprotein] [RHEA:47296]
  decanoyl-CoA + oxidized [electron-transfer flavoprotein] + H(+) = (2E)-decenoyl-CoA + reduced [electron-transfer flavoprotein] [RHEA:48176]
  octanoyl-CoA + oxidized [electron-transfer flavoprotein] + H(+) = (2E)-octenoyl-CoA + reduced [electron-transfer flavoprotein] [RHEA:48180]
  oxidized [electron-transfer flavoprotein] + (9Z)-octadecenoyl-CoA + H(+) = (2E,9Z)-octadecadienoyl-CoA + reduced [electron-transfer flavoprotein] [RHEA:47300]
  eicosanoyl-CoA + oxidized [electron-transfer flavoprotein] + H(+) = (2E)-eicosenoyl-CoA + reduced [electron-transfer flavoprotein] [RHEA:47236]
  a long-chain 2,3-saturated fatty acyl-CoA + oxidized [electron-transfer flavoprotein] + H(+) = a long-chain (2E)-enoyl-CoA + reduced [electron-transfer flavoprotein] [RHEA:17721]
  octadecanoyl-CoA + oxidized [electron-transfer flavoprotein] + H(+) = (2E)-octadecenoyl-CoA + reduced [electron-transfer flavoprotein] [RHEA:47240]
  docosanoyl-CoA + oxidized [electron-transfer flavoprotein] + H(+) = (2E)-docosenoyl-CoA + reduced [electron-transfer flavoprotein] [RHEA:47228]
  (5Z)-tetradecenoyl-CoA + oxidized [electron-transfer flavoprotein] + H(+) = (2E,5Z)-tetradecadienoyl-CoA + reduced [electron-transfer flavoprotein] [RHEA:47448]
  tetracosanoyl-CoA + oxidized [electron-transfer flavoprotein] + H(+) = (2E)-tetracosenoyl-CoA + reduced [electron-transfer flavoprotein] [RHEA:47232]
Member: long-chain-acyl-CoA dehydrogenase (EC 1.3.8.8). Genes: ENSGMOG00000012568.2 (A0A8C5A5R2)
  hexanoyl-CoA + oxidized [electron-transfer flavoprotein] + H(+) = (2E)-hexenoyl-CoA + reduced [electron-transfer flavoprotein] [RHEA:43464]
  oxidized [electron-transfer flavoprotein] + hexadecanoyl-CoA + H(+) = (2E)-hexadecenoyl-CoA + reduced [electron-transfer flavoprotein] [RHEA:43448]
  tetradecanoyl-CoA + oxidized [electron-transfer flavoprotein] + H(+) = (2E)-tetradecenoyl-CoA + reduced [electron-transfer flavoprotein] [RHEA:47316]
  dodecanoyl-CoA + oxidized [electron-transfer flavoprotein] + H(+) = (2E)-dodecenoyl-CoA + reduced [electron-transfer flavoprotein] [RHEA:47296]
  decanoyl-CoA + oxidized [electron-transfer flavoprotein] + H(+) = (2E)-decenoyl-CoA + reduced [electron-transfer flavoprotein] [RHEA:48176]
  octanoyl-CoA + oxidized [electron-transfer flavoprotein] + H(+) = (2E)-octenoyl-CoA + reduced [electron-transfer flavoprotein] [RHEA:48180]
  oxidized [electron-transfer flavoprotein] + (9Z)-octadecenoyl-CoA + H(+) = (2E,9Z)-octadecadienoyl-CoA + reduced [electron-transfer flavoprotein] [RHEA:47300]
  eicosanoyl-CoA + oxidized [electron-transfer flavoprotein] + H(+) = (2E)-eicosenoyl-CoA + reduced [electron-transfer flavoprotein] [RHEA:47236]
  octadecanoyl-CoA + oxidized [electron-transfer flavoprotein] + H(+) = (2E)-octadecenoyl-CoA + reduced [electron-transfer flavoprotein] [RHEA:47240]
  a long-chain 2,3-saturated fatty acyl-CoA + oxidized [electron-transfer flavoprotein] + H(+) = a long-chain (2E)-enoyl-CoA + reduced [electron-transfer flavoprotein] [RHEA:17721]
  (5Z)-tetradecenoyl-CoA + oxidized [electron-transfer flavoprotein] + H(+) = (2E,5Z)-tetradecadienoyl-CoA + reduced [electron-transfer flavoprotein] [RHEA:47448]
  docosanoyl-CoA + oxidized [electron-transfer flavoprotein] + H(+) = (2E)-docosenoyl-CoA + reduced [electron-transfer flavoprotein] [RHEA:47228]
  tetracosanoyl-CoA + oxidized [electron-transfer flavoprotein] + H(+) = (2E)-tetracosenoyl-CoA + reduced [electron-transfer flavoprotein] [RHEA:47232]
Member: long-chain-acyl-CoA dehydrogenase (EC 1.3.8.8). Genes: LOC115547731 (A0A8C5CSZ1)
  hexanoyl-CoA + oxidized [electron-transfer flavoprotein] + H(+) = (2E)-hexenoyl-CoA + reduced [electron-transfer flavoprotein] [RHEA:43464]
  oxidized [electron-transfer flavoprotein] + hexadecanoyl-CoA + H(+) = (2E)-hexadecenoyl-CoA + reduced [electron-transfer flavoprotein] [RHEA:43448]
  tetradecanoyl-CoA + oxidized [electron-transfer flavoprotein] + H(+) = (2E)-tetradecenoyl-CoA + reduced [electron-transfer flavoprotein] [RHEA:47316]
  dodecanoyl-CoA + oxidized [electron-transfer flavoprotein] + H(+) = (2E)-dodecenoyl-CoA + reduced [electron-transfer flavoprotein] [RHEA:47296]
  decanoyl-CoA + oxidized [electron-transfer flavoprotein] + H(+) = (2E)-decenoyl-CoA + reduced [electron-transfer flavoprotein] [RHEA:48176]
  octanoyl-CoA + oxidized [electron-transfer flavoprotein] + H(+) = (2E)-octenoyl-CoA + reduced [electron-transfer flavoprotein] [RHEA:48180]
  oxidized [electron-transfer flavoprotein] + (9Z)-octadecenoyl-CoA + H(+) = (2E,9Z)-octadecadienoyl-CoA + reduced [electron-transfer flavoprotein] [RHEA:47300]
  octadecanoyl-CoA + oxidized [electron-transfer flavoprotein] + H(+) = (2E)-octadecenoyl-CoA + reduced [electron-transfer flavoprotein] [RHEA:47240]
  eicosanoyl-CoA + oxidized [electron-transfer flavoprotein] + H(+) = (2E)-eicosenoyl-CoA + reduced [electron-transfer flavoprotein] [RHEA:47236]
  a long-chain 2,3-saturated fatty acyl-CoA + oxidized [electron-transfer flavoprotein] + H(+) = a long-chain (2E)-enoyl-CoA + reduced [electron-transfer flavoprotein] [RHEA:17721]
  (5Z)-tetradecenoyl-CoA + oxidized [electron-transfer flavoprotein] + H(+) = (2E,5Z)-tetradecadienoyl-CoA + reduced [electron-transfer flavoprotein] [RHEA:47448]
  docosanoyl-CoA + oxidized [electron-transfer flavoprotein] + H(+) = (2E)-docosenoyl-CoA + reduced [electron-transfer flavoprotein] [RHEA:47228]
  tetracosanoyl-CoA + oxidized [electron-transfer flavoprotein] + H(+) = (2E)-tetracosenoyl-CoA + reduced [electron-transfer flavoprotein] [RHEA:47232]
Member: medium-chain acyl-CoA dehydrogenase (EC 1.3.8.7). Genes: ACADM (A0A8C4YX05)
  hexanoyl-CoA + oxidized [electron-transfer flavoprotein] + H(+) = (2E)-hexenoyl-CoA + reduced [electron-transfer flavoprotein] [RHEA:43464]
  tetradecanoyl-CoA + oxidized [electron-transfer flavoprotein] + H(+) = (2E)-tetradecenoyl-CoA + reduced [electron-transfer flavoprotein] [RHEA:47316]
  oxidized [electron-transfer flavoprotein] + hexadecanoyl-CoA + H(+) = (2E)-hexadecenoyl-CoA + reduced [electron-transfer flavoprotein] [RHEA:43448]
  dodecanoyl-CoA + oxidized [electron-transfer flavoprotein] + H(+) = (2E)-dodecenoyl-CoA + reduced [electron-transfer flavoprotein] [RHEA:47296]
  a medium-chain 2,3-saturated fatty acyl-CoA + oxidized [electron-transfer flavoprotein] + H(+) = a medium-chain (2E)-enoyl-CoA + reduced [electron-transfer flavoprotein] [RHEA:14477]
  pentanoyl-CoA + oxidized [electron-transfer flavoprotein] + H(+) = (2E)-pentenoyl-CoA + reduced [electron-transfer flavoprotein] [RHEA:43456]
  decanoyl-CoA + oxidized [electron-transfer flavoprotein] + H(+) = (2E)-decenoyl-CoA + reduced [electron-transfer flavoprotein] [RHEA:48176]
  octanoyl-CoA + oxidized [electron-transfer flavoprotein] + H(+) = (2E)-octenoyl-CoA + reduced [electron-transfer flavoprotein] [RHEA:48180]
Member: long-chain-acyl-CoA dehydrogenase (EC 1.3.8.8). Genes: LOC115547731 (A0A8C5AN19)
  hexanoyl-CoA + oxidized [electron-transfer flavoprotein] + H(+) = (2E)-hexenoyl-CoA + reduced [electron-transfer flavoprotein] [RHEA:43464]
  tetradecanoyl-CoA + oxidized [electron-transfer flavoprotein] + H(+) = (2E)-tetradecenoyl-CoA + reduced [electron-transfer flavoprotein] [RHEA:47316]
  oxidized [electron-transfer flavoprotein] + hexadecanoyl-CoA + H(+) = (2E)-hexadecenoyl-CoA + reduced [electron-transfer flavoprotein] [RHEA:43448]
  dodecanoyl-CoA + oxidized [electron-transfer flavoprotein] + H(+) = (2E)-dodecenoyl-CoA + reduced [electron-transfer flavoprotein] [RHEA:47296]
  decanoyl-CoA + oxidized [electron-transfer flavoprotein] + H(+) = (2E)-decenoyl-CoA + reduced [electron-transfer flavoprotein] [RHEA:48176]
  octanoyl-CoA + oxidized [electron-transfer flavoprotein] + H(+) = (2E)-octenoyl-CoA + reduced [electron-transfer flavoprotein] [RHEA:48180]
  a long-chain 2,3-saturated fatty acyl-CoA + oxidized [electron-transfer flavoprotein] + H(+) = a long-chain (2E)-enoyl-CoA + reduced [electron-transfer flavoprotein] [RHEA:17721]
  eicosanoyl-CoA + oxidized [electron-transfer flavoprotein] + H(+) = (2E)-eicosenoyl-CoA + reduced [electron-transfer flavoprotein] [RHEA:47236]
  octadecanoyl-CoA + oxidized [electron-transfer flavoprotein] + H(+) = (2E)-octadecenoyl-CoA + reduced [electron-transfer flavoprotein] [RHEA:47240]
  oxidized [electron-transfer flavoprotein] + (9Z)-octadecenoyl-CoA + H(+) = (2E,9Z)-octadecadienoyl-CoA + reduced [electron-transfer flavoprotein] [RHEA:47300]
  docosanoyl-CoA + oxidized [electron-transfer flavoprotein] + H(+) = (2E)-docosenoyl-CoA + reduced [electron-transfer flavoprotein] [RHEA:47228]
  (5Z)-tetradecenoyl-CoA + oxidized [electron-transfer flavoprotein] + H(+) = (2E,5Z)-tetradecadienoyl-CoA + reduced [electron-transfer flavoprotein] [RHEA:47448]
  tetracosanoyl-CoA + oxidized [electron-transfer flavoprotein] + H(+) = (2E)-tetracosenoyl-CoA + reduced [electron-transfer flavoprotein] [RHEA:47232]
Member: long-chain-acyl-CoA dehydrogenase (EC 1.3.8.8). Genes: ENSGMOG00000012568.2 (A0A8C5FFZ3)
  hexanoyl-CoA + oxidized [electron-transfer flavoprotein] + H(+) = (2E)-hexenoyl-CoA + reduced [electron-transfer flavoprotein] [RHEA:43464]
  tetradecanoyl-CoA + oxidized [electron-transfer flavoprotein] + H(+) = (2E)-tetradecenoyl-CoA + reduced [electron-transfer flavoprotein] [RHEA:47316]
  oxidized [electron-transfer flavoprotein] + hexadecanoyl-CoA + H(+) = (2E)-hexadecenoyl-CoA + reduced [electron-transfer flavoprotein] [RHEA:43448]
  dodecanoyl-CoA + oxidized [electron-transfer flavoprotein] + H(+) = (2E)-dodecenoyl-CoA + reduced [electron-transfer flavoprotein] [RHEA:47296]
  decanoyl-CoA + oxidized [electron-transfer flavoprotein] + H(+) = (2E)-decenoyl-CoA + reduced [electron-transfer flavoprotein] [RHEA:48176]
  octanoyl-CoA + oxidized [electron-transfer flavoprotein] + H(+) = (2E)-octenoyl-CoA + reduced [electron-transfer flavoprotein] [RHEA:48180]
  a long-chain 2,3-saturated fatty acyl-CoA + oxidized [electron-transfer flavoprotein] + H(+) = a long-chain (2E)-enoyl-CoA + reduced [electron-transfer flavoprotein] [RHEA:17721]
  eicosanoyl-CoA + oxidized [electron-transfer flavoprotein] + H(+) = (2E)-eicosenoyl-CoA + reduced [electron-transfer flavoprotein] [RHEA:47236]
  oxidized [electron-transfer flavoprotein] + (9Z)-octadecenoyl-CoA + H(+) = (2E,9Z)-octadecadienoyl-CoA + reduced [electron-transfer flavoprotein] [RHEA:47300]
  octadecanoyl-CoA + oxidized [electron-transfer flavoprotein] + H(+) = (2E)-octadecenoyl-CoA + reduced [electron-transfer flavoprotein] [RHEA:47240]
  (5Z)-tetradecenoyl-CoA + oxidized [electron-transfer flavoprotein] + H(+) = (2E,5Z)-tetradecadienoyl-CoA + reduced [electron-transfer flavoprotein] [RHEA:47448]
  docosanoyl-CoA + oxidized [electron-transfer flavoprotein] + H(+) = (2E)-docosenoyl-CoA + reduced [electron-transfer flavoprotein] [RHEA:47228]
  tetracosanoyl-CoA + oxidized [electron-transfer flavoprotein] + H(+) = (2E)-tetracosenoyl-CoA + reduced [electron-transfer flavoprotein] [RHEA:47232]
Member: long-chain-acyl-CoA dehydrogenase (EC 1.3.8.8). Genes: ENSGMOG00000012568.2 (A0A8C5AZ56)
  hexanoyl-CoA + oxidized [electron-transfer flavoprotein] + H(+) = (2E)-hexenoyl-CoA + reduced [electron-transfer flavoprotein] [RHEA:43464]
  tetradecanoyl-CoA + oxidized [electron-transfer flavoprotein] + H(+) = (2E)-tetradecenoyl-CoA + reduced [electron-transfer flavoprotein] [RHEA:47316]
  oxidized [electron-transfer flavoprotein] + hexadecanoyl-CoA + H(+) = (2E)-hexadecenoyl-CoA + reduced [electron-transfer flavoprotein] [RHEA:43448]
  dodecanoyl-CoA + oxidized [electron-transfer flavoprotein] + H(+) = (2E)-dodecenoyl-CoA + reduced [electron-transfer flavoprotein] [RHEA:47296]
  decanoyl-CoA + oxidized [electron-transfer flavoprotein] + H(+) = (2E)-decenoyl-CoA + reduced [electron-transfer flavoprotein] [RHEA:48176]
  octanoyl-CoA + oxidized [electron-transfer flavoprotein] + H(+) = (2E)-octenoyl-CoA + reduced [electron-transfer flavoprotein] [RHEA:48180]
  octadecanoyl-CoA + oxidized [electron-transfer flavoprotein] + H(+) = (2E)-octadecenoyl-CoA + reduced [electron-transfer flavoprotein] [RHEA:47240]
  oxidized [electron-transfer flavoprotein] + (9Z)-octadecenoyl-CoA + H(+) = (2E,9Z)-octadecadienoyl-CoA + reduced [electron-transfer flavoprotein] [RHEA:47300]
  eicosanoyl-CoA + oxidized [electron-transfer flavoprotein] + H(+) = (2E)-eicosenoyl-CoA + reduced [electron-transfer flavoprotein] [RHEA:47236]
  a long-chain 2,3-saturated fatty acyl-CoA + oxidized [electron-transfer flavoprotein] + H(+) = a long-chain (2E)-enoyl-CoA + reduced [electron-transfer flavoprotein] [RHEA:17721]
  (5Z)-tetradecenoyl-CoA + oxidized [electron-transfer flavoprotein] + H(+) = (2E,5Z)-tetradecadienoyl-CoA + reduced [electron-transfer flavoprotein] [RHEA:47448]
  docosanoyl-CoA + oxidized [electron-transfer flavoprotein] + H(+) = (2E)-docosenoyl-CoA + reduced [electron-transfer flavoprotein] [RHEA:47228]
  tetracosanoyl-CoA + oxidized [electron-transfer flavoprotein] + H(+) = (2E)-tetracosenoyl-CoA + reduced [electron-transfer flavoprotein] [RHEA:47232]
